MapMan bin: Cell wall organisation > hemicellulose > arabinogalactan > modification
Species: Oropetium thomaeum
Database: MapMan bin assignment (PLAZA 5.0)
Identifier: 21.2.5.2
Parent bin: Cell wall organisation > hemicellulose > arabinogalactan
Child terms with annotated genes: Cell wall organisation > hemicellulose > arabinogalactan > modification > beta-1,3-galactosidase (GH43) (2)

Cell wall organisation > hemicellulose > arabinogalactan > modification > beta-1,3-galactosidase (GH43) (2):
Ot_Chr3_g12978 Ot_Chr4_g00414
